L-cysteine biosynthesis in Filimonas lacunae

Class: Amino-acid biosynthesis. Proteins placed by automatic annotation (unreviewed entries).

Sub-pathway: L-cysteine from L-serine
Step 2 of 2: cysteine synthase (EC 2.5.1.47). Genes: SAMN05421788_103179 (A0A173MJQ7)
  O-acetyl-L-serine + hydrogen sulfide = L-cysteine + acetate [RHEA:14829]

Not placed at a step:
Other members. Genes: SAMN05421788_101259 (A0A173MMC6)
